Organism: Cyanistes caeruleus. Proteins placed by automatic annotation (unreviewed entries).

Sub-pathway: protoheme from protoporphyrin-IX
Step 1 of 1: protoporphyrin ferrochelatase (EC 4.98.1.1). Genes: FECH (A0A8C0V5Z9)
  heme b + 2 H(+) = protoporphyrin IX + Fe(2+) [RHEA:22584]

Pathway: protoheme biosynthesis (porphyrin-containing compound metabolism) in Cyanistes caeruleus.
